Lipid metabolism > sphingolipid metabolism > complex sphingolipid biosynthesis > glycosylinositol phosphorylceramide (GIPC) biosynthesis > inositol phosphorylceramide glucuronosyltransferase (IPUT1)
Physcomitrium patens, MapMan bin assignment (MapMan store resource 542)

Identifier: 5.4.3.3.2
Parent bin: Lipid metabolism > sphingolipid metabolism > complex sphingolipid biosynthesis > glycosylinositol phosphorylceramide (GIPC) biosynthesis

Genes assigned to this bin (2):
- pp3c1_6500v3.1
- pp3c2_32110v3.1
